L-arginine biosynthesis in Halospina denitrificans

Class: Amino-acid biosynthesis. Proteins placed by automatic annotation (unreviewed entries).

Sub-pathway: N(2)-acetyl-L-ornithine from L-glutamate
Step 1 of 4: amino-acid N-acetyltransferase (EC 2.3.1.1). Genes: argA (DES49_2061, A0A4R7JQT6)
  L-glutamate + acetyl-CoA = N-acetyl-L-glutamate + CoA + H(+) [RHEA:24292]
Step 1 of 4: amino-acid N-acetyltransferase (EC 2.3.1.1); glutamate N-acetyltransferase (EC 2.3.1.35). Genes: argJ (DES49_2832, A0A4R7JMF0)
  L-glutamate + acetyl-CoA = N-acetyl-L-glutamate + CoA + H(+) [RHEA:24292]
  N(2)-acetyl-L-ornithine + L-glutamate = N-acetyl-L-glutamate + L-ornithine [RHEA:15349]
Step 2 of 4: acetylglutamate kinase (EC 2.7.2.8). Genes: argB (DES49_2065, A0A4R7JTS5)
  N-acetyl-L-glutamate + ATP = N-acetyl-L-glutamyl 5-phosphate + ADP [RHEA:14629]
Step 3 of 4: N-acetyl-gamma-glutamyl-phosphate reductase (EC 1.2.1.38). Genes: argC (DES49_0726, A0A4R7K3M5)
  N-acetyl-L-glutamate 5-semialdehyde + phosphate + NADP(+) = N-acetyl-L-glutamyl 5-phosphate + NADPH + H(+) [RHEA:21588]
Step 4 of 4: acetylornithine transaminase (EC 2.6.1.11). Genes: argD (DES49_1361, A0A4R7JYF3), argD (DES49_2455, A0A4V3EPS0)
  N(2)-acetyl-L-ornithine + 2-oxoglutarate = N-acetyl-L-glutamate 5-semialdehyde + L-glutamate [RHEA:18049]

Sub-pathway: carbamoyl phosphate from bicarbonate
Step 1 of 1: carbamoyl-phosphate synthase (glutamine-hydrolyzing) (EC 6.3.5.5). Genes: carA (DES49_1398, A0A4R7K0U9)
  hydrogencarbonate + L-glutamine + 2 ATP + H2O = carbamoyl phosphate + L-glutamate + 2 ADP + phosphate + 2 H(+) [RHEA:18633]
  L-glutamine + H2O = L-glutamate + NH4(+) [RHEA:15889]
Step 1 of 1: carbamoyl-phosphate synthase (glutamine-hydrolyzing) (EC 6.3.5.5); carbamoyl-phosphate synthase (ammonia) (EC 6.3.4.16). Genes: carB (DES49_1397, A0A4R7JZL1)
  hydrogencarbonate + L-glutamine + 2 ATP + H2O = carbamoyl phosphate + L-glutamate + 2 ADP + phosphate + 2 H(+) [RHEA:18633]
  hydrogencarbonate + NH4(+) + 2 ATP = carbamoyl phosphate + 2 ADP + phosphate + 2 H(+) [RHEA:18029]

Sub-pathway: L-arginine from L-ornithine and carbamoyl phosphate
Step 2 of 3: argininosuccinate synthase (EC 6.3.4.5). Genes: argG (DES49_0851, A0A4R7JY09)
  L-citrulline + L-aspartate + ATP = 2-(N(omega)-L-arginino)succinate + AMP + diphosphate + H(+) [RHEA:10932]
Step 3 of 3: argininosuccinate lyase (EC 4.3.2.1). Genes: argH (DES49_0427, A0A4R7K170)
  2-(N(omega)-L-arginino)succinate = fumarate + L-arginine [RHEA:24020]
